# Mpz
Organism: Mus musculus (translated from human by orthology)
Identifier: E9QK82

Regulation collected from pathway and interaction resources:
- Pmp22 activates Mpz [HPRD, SIGNOR, SPIKE; PMID 10212299, 16189514]
- Sox10 (Transcription factor SOX-10) activates Mpz [SPIKE; PMID 10757804, 17325040]
- Fcgr2b acts on Mpz [Cellinker, Wojtowicz2020; PMID 32822567]
- Mpz acts on Mpz [CellChatDB, Cellinker; PMID 17915947]
- Sox10 (Transcription factor SOX-10) induces transcription of Mpz [ExTRI, GEREDB, TFactS, TFe, TRRUST, DoRothEA confidence A; PMID 10931919, 14523991, 16373334, 18634568, 19487693, 21179557, 23874858]
- Egr2 (E3 SUMO-protein ligase EGR2) induces transcription of Mpz [ExTRI, GEREDB, TRRUST, DoRothEA confidence D; PMID 11746771, 16373334, 18634568, 19487693, 21179557, 23874858]
- Ctcf (Transcriptional repressor CTCF) induces transcription of Mpz [ExTRI, NTNU.Curated, PAZAR, DoRothEA confidence D; PMID 15096508, 15659382, 17122106, 21695148, 22426149]
- Pou3f1 (POU domain, class 3, transcription factor 1) represses transcription of Mpz [ExTRI, GOA; PMID 1705013]